UMP biosynthesis via salvage pathway in Methylorubrum salsuginis

Class: Pyrimidine metabolism. Proteins placed by automatic annotation (unreviewed entries).

Sub-pathway: UMP from uracil
Step 1 of 1: uracil phosphoribosyltransferase (EC 2.4.2.9). Genes: upp (SAMN04488125_10421, A0A1I4C554)
  UMP + diphosphate = 5-phospho-alpha-D-ribose 1-diphosphate + uracil [RHEA:13017]
